Propanoate degradation in Streptomyces parvus

Class: Organic acid metabolism. Proteins placed by automatic annotation (unreviewed entries).

Member: aconitate hydratase (EC 4.2.1.3). Genes: acnA (FY004_20390, A0A5D4J2T7)
  citrate = D-threo-isocitrate [RHEA:10336]
Member: 3-isopropylmalate dehydratase (EC 4.2.1.33). Genes: leuC (FY004_10110, A0A5D4JHS4)
  (2R,3S)-3-isopropylmalate = (2S)-2-isopropylmalate [RHEA:32287]
